A KEGG organism pathway
Organism: Rhodobiaceae bacterium SMS8 (Prokaryotes > Bacteria > Alphaproteobacteria > unclassified Rhodobiaceae)
Derived from the reference map by orthology, which does not show that the pathway is active here.
Only part of this genome's gene assignments is listed here.

## Reactions
* UDP-N-acetyl-alpha-D-glucosamine => UDP-N-acetyl-3-(1-carboxyvinyl)-D-glucosamine. Phosphoenolpyruvate + UDP-N-acetyl-alpha-D-glucosamine <=> UDP-N-acetyl-3-(1-carboxyvinyl)-D-glucosamine + Orthophosphate (R00660, EC 2.5.1.7). Catalysed by UDP-N-acetylglucosamine 1-carboxyvinyltransferase: murA (RHODOSMS8_03795).
* UDP-N-acetyl-3-(1-carboxyvinyl)-D-glucosamine => UDP-N-acetylmuramate. UDP-N-acetylmuramate + NAD+ <=> UDP-N-acetyl-3-(1-carboxyvinyl)-D-glucosamine + NADH + H+ (R03191, EC 1.3.1.98). Catalysed by UDP-N-acetylmuramate dehydrogenase: murB (RHODOSMS8_01894).
* UDP-N-acetylmuramate => UDP-N-acetylmuramoyl-L-alanine. ATP + UDP-N-acetylmuramate + L-Alanine <=> ADP + Orthophosphate + UDP-N-acetylmuramoyl-L-alanine (R03193, EC 6.3.2.8). Catalysed by UDP-N-acetylmuramate--alanine ligase: murC (RHODOSMS8_01895).
* UDP-N-acetylmuramoyl-L-alanine => UDP-N-acetylmuramoyl-L-alanyl-D-glutamate. ATP + UDP-N-acetylmuramoyl-L-alanine + D-Glutamate <=> ADP + Orthophosphate + UDP-N-acetylmuramoyl-L-alanyl-D-glutamate (R02783, EC 6.3.2.9). Catalysed by UDP-N-acetylmuramoylalanine--D-glutamate ligase: murD (RHODOSMS8_01898).
* UDP-N-acetylmuramoyl-L-alanyl-gamma-D-glutamyl-L-lysine + D-Alanyl-D-alanine => UDPMurNAc(oyl-L-Ala-D-gamma-Glu-L-Lys-D-Ala-D-Ala). ATP + UDP-N-acetylmuramoyl-L-alanyl-gamma-D-glutamyl-L-lysine + D-Alanyl-D-alanine <=> ADP + Orthophosphate + UDPMurNAc(oyl-L-Ala-D-gamma-Glu-L-Lys-D-Ala-D-Ala) (R04573, EC 6.3.2.10). Catalysed by UDP-N-acetylmuramoyl-tripeptide--D-alanyl-D-alanine ligase: murF (RHODOSMS8_01900).
* UDPMurNAc(oyl-L-Ala-D-gamma-Glu-L-Lys-D-Ala-D-Ala) + di-trans,poly-cis-Undecaprenyl phosphate => MurAc(oyl-L-Ala-D-gamma-Glu-L-Lys-D-Ala-D-Ala)-diphospho-undecaprenol. UDPMurNAc(oyl-L-Ala-D-gamma-Glu-L-Lys-D-Ala-D-Ala) + di-trans,poly-cis-Undecaprenyl phosphate <=> UMP + MurAc(oyl-L-Ala-D-gamma-Glu-L-Lys-D-Ala-D-Ala)-diphospho-undecaprenol (R05629, EC 2.7.8.13). Catalysed by phospho-N-acetylmuramoyl-pentapeptide-transferase: mraY (RHODOSMS8_01899).
* MurAc(oyl-L-Ala-D-gamma-Glu-L-Lys-D-Ala-D-Ala)-diphospho-undecaprenol => Undecaprenyl-diphospho-N-acetylmuramoyl-(N-acetylglucosamine)-L-alanyl-gamma-D-glutamyl-L-lysyl-D-alanyl-D-alanine. MurAc(oyl-L-Ala-D-gamma-Glu-L-Lys-D-Ala-D-Ala)-diphospho-undecaprenol + UDP-N-acetyl-alpha-D-glucosamine <=> Undecaprenyl-diphospho-N-acetylmuramoyl-(N-acetylglucosamine)-L-alanyl-gamma-D-glutamyl-L-lysyl-D-alanyl-D-alanine + UDP (R05662, EC 2.4.1.227). Catalysed by UDP-N-acetylglucosamine--N-acetylmuramyl-(pentapeptide) pyrophosphoryl-undecaprenol N-acetylglucosamine transferase: murG (RHODOSMS8_01896).
* UDP-N-acetylmuramoyl-L-alanyl-D-glutamate => UDP-N-acetylmuramoyl-L-alanyl-gamma-D-glutamyl-meso-2,6-diaminopimelate. ATP + UDP-N-acetylmuramoyl-L-alanyl-D-glutamate + meso-2,6-Diaminoheptanedioate <=> ADP + Orthophosphate + UDP-N-acetylmuramoyl-L-alanyl-gamma-D-glutamyl-meso-2,6-diaminopimelate (R02788, EC 6.3.2.13). Catalysed by UDP-N-acetylmuramoyl-L-alanyl-D-glutamate--2,6-diaminopimelate ligase: murE (RHODOSMS8_01901).
* UDP-N-acetylmuramoyl-L-alanyl-gamma-D-glutamyl-meso-2,6-diaminopimelate + D-Alanyl-D-alanine => UDP-N-acetylmuramoyl-L-alanyl-D-glutamyl-6-carboxy-L-lysyl-D-alanyl-D-alanine. ATP + UDP-N-acetylmuramoyl-L-alanyl-gamma-D-glutamyl-meso-2,6-diaminopimelate + D-Alanyl-D-alanine <=> ADP + Orthophosphate + UDP-N-acetylmuramoyl-L-alanyl-D-glutamyl-6-carboxy-L-lysyl-D-alanyl-D-alanine (R04617, EC 6.3.2.10). Catalysed by UDP-N-acetylmuramoyl-tripeptide--D-alanyl-D-alanine ligase: murF.
* UDP-N-acetylmuramoyl-L-alanyl-D-glutamyl-6-carboxy-L-lysyl-D-alanyl-D-alanine + di-trans,poly-cis-Undecaprenyl phosphate => Undecaprenyl-diphospho-N-acetylmuramoyl-L-alanyl-D-glutamyl-meso-2,6-diaminopimeloyl-D-alanyl-D-alanine. UDP-N-acetylmuramoyl-L-alanyl-D-glutamyl-6-carboxy-L-lysyl-D-alanyl-D-alanine + di-trans,poly-cis-Undecaprenyl phosphate <=> UMP + Undecaprenyl-diphospho-N-acetylmuramoyl-L-alanyl-D-glutamyl-meso-2,6-diaminopimeloyl-D-alanyl-D-alanine (R05630, EC 2.7.8.13). Catalysed by phospho-N-acetylmuramoyl-pentapeptide-transferase: mraY.
* Undecaprenyl-diphospho-N-acetylmuramoyl-L-alanyl-D-glutamyl-meso-2,6-diaminopimeloyl-D-alanyl-D-alanine => Undecaprenyl-diphospho-N-acetylmuramoyl-(N-acetylglucosamine)-L-alanyl-D-glutamyl-meso-2,6-diaminopimeloyl-D-alanyl-D-alanine. Undecaprenyl-diphospho-N-acetylmuramoyl-L-alanyl-D-glutamyl-meso-2,6-diaminopimeloyl-D-alanyl-D-alanine + UDP-N-acetyl-alpha-D-glucosamine <=> Undecaprenyl-diphospho-N-acetylmuramoyl-(N-acetylglucosamine)-L-alanyl-D-glutamyl-meso-2,6-diaminopimeloyl-D-alanyl-D-alanine + UDP (R05032, EC 2.4.1.227). Catalysed by UDP-N-acetylglucosamine--N-acetylmuramyl-(pentapeptide) pyrophosphoryl-undecaprenol N-acetylglucosamine transferase: murG.
* UDP-N-acetyl-3-(1-carboxyvinyl)-D-glucosamine => UDP-N-acetylmuramate. UDP-N-acetylmuramate + NADP+ <=> UDP-N-acetyl-3-(1-carboxyvinyl)-D-glucosamine + NADPH + H+ (R03192, EC 1.3.1.98). Catalysed by UDP-N-acetylmuramate dehydrogenase: murB.
* D-Alanine <=> D-Alanyl-D-alanine. ATP + 2 D-Alanine <=> ADP + Orthophosphate + D-Alanyl-D-alanine (R01150, EC 6.3.2.4). Catalysed by D-alanine-D-alanine ligase: ddlB (RHODOSMS8_01893).
* trans,trans-Farnesyl diphosphate => di-trans,poly-cis-Undecaprenyl diphosphate. trans,trans-Farnesyl diphosphate + 8 Isopentenyl diphosphate <=> di-trans,poly-cis-Undecaprenyl diphosphate + 8 Diphosphate (R06447, EC 2.5.1.31). Catalysed by undecaprenyl diphosphate synthase: uppS (RHODOSMS8_00882).
* di-trans,poly-cis-Undecaprenyl diphosphate => di-trans,poly-cis-Undecaprenyl phosphate. di-trans,poly-cis-Undecaprenyl diphosphate + H2O <=> di-trans,poly-cis-Undecaprenyl phosphate + Orthophosphate (R05627, EC 3.6.1.27). Catalysed by undecaprenyl-diphosphatase: uppP (RHODOSMS8_03508).

## Other genes on the map
* ftsI (RHODOSMS8_01902): cell division protein FtsI (penicillin-binding protein 3) [K03587; EC 3.4.16.4]
* ftsW (RHODOSMS8_01897): putative lipid II flippase FtsW [K03588; EC 2.4.99.28]
* pbpG (RHODOSMS8_01196): peptidoglycan glycosyltransferase [K03814; EC 2.4.99.28]
* mrcA (RHODOSMS8_00762): penicillin-binding protein 1A [K05366; EC 2.4.99.28, 3.4.16.4]
* pbpG (RHODOSMS8_03253): penicillin-binding protein 2D [K05366; EC 2.4.99.28, 3.4.16.4]
* mrdA (RHODOSMS8_01831): penicillin-binding protein 2 [K05515; EC 3.4.16.4]
* mrdB (RHODOSMS8_01830): peptidoglycan glycosyltransferase [K05837; EC 2.4.99.28]

Name of this pathway: Peptidoglycan biosynthesis - Rhodobiaceae bacterium SMS8
KEGG pathway rbs00550
Class: Metabolism > Glycan biosynthesis and metabolism
